MapMan bin: Cell cycle organisation > cytokinesis > cell-plate formation > SNARE cell-plate vesicle fusion complex > R-SNARE component VAMP721/VAMP722
Species: Olea europaea
Database: MapMan bin assignment (PLAZA 5.0)
Identifier: 13.4.2.3.4
Parent bin: Cell cycle organisation > cytokinesis > cell-plate formation > SNARE cell-plate vesicle fusion complex

Genes assigned to this bin (13):
Oeu022351.1, Oeu009388.2, Oeu016714.1, Oeu063487.1, Oeu035787.1, Oeu015900.1, Oeu008985.1, Oeu001464.1, Oeu006721.1, Oeu023285.1, Oeu008719.2, Oeu024808.1, Oeu020379.1
